Organism: Rattus norvegicus (translated from human by orthology)
Evidence: text mining, prediction, high-throughput screens or automatic expansion of pathway diagrams; not curated as such by hand

Text-mined or predicted regulation:
Hnf4a induces transcription of [this gene product] [ExTRI, PAZAR, DoRothEA confidence D; PMID 16527247]
Nr0b2 (Nuclear receptor subfamily 0 group B member 2) induces transcription of [this gene product] [ExTRI; PMID 16527247]
Sp1 (Transcription factor Sp1) induces transcription of [this gene product] [ExTRI; PMID 15283701]
Sp3 induces transcription of [this gene product] [ExTRI; PMID 15283701]
Tp53 (Cellular tumor antigen p53) induces transcription of [this gene product] [ExTRI; PMID 16963839]
Transcription factors without a cited paper, each regulates transcription of [this gene product]: A0A8I5ZMQ8, Egr1 [PAZAR, DoRothEA confidence D]; Fos [HOCOMOCO, PAZAR, DoRothEA confidence C]

Target: Ces2h
Identifier: Q32Q55